Organism: Nelumbo nucifera

Inferred computationally, by protein orthology, from the curated rice pathway; names of forms and residue numbers follow that pathway's proteins.

Steps in order:

Step 1: Aromatic-L-amino-acid decarboxylase
Reaction: L-Trp => CO2 + tryptamine
Takes place in: cytosol
Catalysed by: Homologues of Tryptophan decarboxylase (LOC_OS08G04560.1), aromatic-L-amino-acid decarboxylase activity (EC 4.1.1.28)
Where:
  L-Trp = L-tryptophan zwitterion
  Homologues of Tryptophan decarboxylase (LOC_OS08G04560.1) = any of NNU_00047-RA, NNU_22606-RA, NNU_21062-RA, NNU_23399-RA, NNU_02492-RA, NNU_15423-RA, NNU_22559-RA, NNU_09935-RA, NNU_05994-RA, NNU_15533-RA, NNU_15610-RA, NNU_18833-RA, NNU_24259-RA
Leads to: step 2
Leads on, in another pathway, to: tryptamine+H2O+O2->ammonia+indole acetaldehyde+H2O2; tryptamine+O2+NADPH->N-hydroxyl-tryptamine+H2O+NADP+; tryptamine+NAD(P)H+H++O2->serotonin+NAD(P)++H2

Step 2: Strictosidine synthase
Reaction: tryptamine + secologanin => strictosidine + H2O
Takes place in: cytosol
Catalysed by: strictosidine synthase, strictosidine synthase activity (EC 3.5.99.13)
Where:
  strictosidine = 3alpha(S)-strictosidine
  strictosidine synthase = any of Homologues of strictosidine synthase (LOC_OS09G20810.1), Homologues of strictosidine synthase (LOC_OS09G20700.1), NNU_23963-RA, NNU_15390-RA, NNU_11780-RA
  Homologues of strictosidine synthase (LOC_OS09G20810.1) = any of NNU_10600-RA, NNU_04352-RA
  Homologues of strictosidine synthase (LOC_OS09G20700.1) = any of NNU_09790-RA, NNU_09791-RA, NNU_12345-RA, NNU_25594-RA

Members (22): NNU_00047-RA, NNU_02492-RA, NNU_04352-RA, NNU_05994-RA, NNU_09790-RA, NNU_09791-RA, NNU_09935-RA, NNU_10600-RA, NNU_11780-RA, NNU_12345-RA, NNU_15390-RA, NNU_15423-RA, NNU_15533-RA, NNU_15610-RA, NNU_18833-RA, NNU_21062-RA, NNU_22559-RA, NNU_22606-RA, NNU_23399-RA, NNU_23963-RA, NNU_24259-RA, NNU_25594-RA

Name of the pathway: Secologanin and strictosidine biosynthesis
Plant Reactome R-NNU-1119438; GO: terpenoid biosynthetic process (GO:0016114)

Parent pathway: Secondary metabolism